Organism: Homo sapiens

Components:
FGFR4 (Fibroblast growth factor receptor 4, UniProt P22455)
BMPR2 (Bone morphogenetic protein receptor type-2, UniProt Q13873)
UNC5B (Netrin receptor UNC5B, UniProt Q8IZJ1)
LRRIQ1 (Leucine-rich repeat- and IQ domain-containing protein 1, UniProt Q96JM4)

hu.MAP: huMAP3_06103.1
Evidence: machine learning method evidence used in automatic assertion (ECO:0008004)

Complex: Predicted complex BMPR2-FGFR4-LRRIQ1-UNC5B
Complex Portal accession: CPX-16249